Photosystem II in Caldilinea aerophila DSM 14535 NBRC 104270

Genome GCF_000281175.1 (Chloroflexota); 1 of 26 orthologous groups present.

- Psb27, Photosystem II reaction center 11 kD protein, Psb27 (COG5736): CLDAP_RS01805 (WP_044276104.1, 141 aa)
Not found in this genome: PsbA (COG5716), PsbB (COG5717), PsbC (COG5718), PsbD (COG5719), PsbE (COG5720), PsbF (COG5721), PsbH (COG5722), PsbI (COG5723), PsbJ (COG5724), PsbK (COG5725), PsbL (COG5726), PsbM (COG5727), PsbN (COG5728), PsbO (COG5729), PsbP (COG5730), PsbT (COG5731), PsbW (COG5732), PsbX (COG5733), PsbY (COG5734), PsbZ (COG5735), PsbU (COG5737), PsbV (COG5738), PsbQ (COG5739), THF1 (COG5740), Ycf12 (COG5741)
